# Ascorbate and aldarate metabolism - Gimesia benthica
KEGG pathway gim00053
Organism: Gimesia benthica (Prokaryotes > Bacteria > Planctomycetota > Gimesia)
Genes are placed on KEGG's reference pathway by orthology. The organism may not use every step.
Class: Metabolism > Carbohydrate metabolism

[UDP-GlcA/GalA biosynthesis, UDP-Glc => UDP-GlcA => UDP-GalA (module M00999, complete in this genome)]
1. UDP-glucose => UDP-glucuronate. UDP-glucose + H2O + 2 NAD+ <=> UDP-glucuronate + 2 NADH + 2 H+ (R00286, EC 1.1.1.22). Catalysed by UDPglucose 6-dehydrogenase: F1728_02075.
2. UDP-glucuronate <=> UDP-D-galacturonate (R01385, EC 5.1.3.6). Catalysed by UDP-glucuronate 4-epimerase: F1728_06125.

[Further reactions]
  L-Gulonate <=> L-Gulono-1,4-lactone. L-Gulono-1,4-lactone + H2O <=> L-Gulonate (R02933, EC 3.1.1.17). Catalysed by gluconolactonase: F1728_22610, F1728_12480, F1728_12915, F1728_09355, F1728_26430.
  L-Xylulose 5-phosphate => L-Ribulose 5-phosphate. L-Ribulose 5-phosphate <=> L-Xylulose 5-phosphate (R03244, EC 5.1.3.22). Catalysed by L-ribulose-5-phosphate 3-epimerase: F1728_27240, F1728_22290, F1728_17395, F1728_11550.
  D-Glucuronolactone <=> D-Glucarate. D-Glucuronolactone + NAD+ + 2 H2O <=> D-Glucarate + NADH + H+ (R02957, EC 1.2.1.3). Catalysed by aldehyde dehydrogenase (NAD+): F1728_26480, F1728_30185.
  2,5-Dioxopentanoate <=> 2-Oxoglutarate. 2,5-Dioxopentanoate + NADP+ + H2O <=> 2-Oxoglutarate + NADPH + H+ (R00264, EC 1.2.1.26, 1.2.1.3). Catalysed by aldehyde dehydrogenase (NAD+): F1728_26480, F1728_30185; 2,5-dioxopentanoate dehydrogenase: F1728_29390.
  2-Dehydro-3-deoxy-L-arabinonate <=> 2,5-Dioxopentanoate. 2-Dehydro-3-deoxy-L-arabinonate <=> 2,5-Dioxopentanoate + H2O (R02278, EC 4.2.1.43). Catalysed by 2-keto-3-deoxy-L-arabinonate dehydratase: F1728_03120.
  D-Galacturonate => D-Galactaro-1,5-lactone. D-Galacturonate + NAD+ <=> D-Galactaro-1,5-lactone + NADH + H+ (R10841, EC 1.1.1.203). Catalysed by uronate dehydrogenase: F1728_14470.
  2-Dehydro-3-deoxy-D-xylonate <=> 2,5-Dioxopentanoate. 2-Dehydro-3-deoxy-D-xylonate <=> 2,5-Dioxopentanoate + H2O (R09186, EC 4.2.1.141). Catalysed by 2-dehydro-3-deoxy-D-arabinonate dehydratase: F1728_10480.

[Modules complete in this genome]
  UDP-GlcA/GalA biosynthesis, UDP-Glc => UDP-GlcA => UDP-GalA (M00999)
